MapMan bin: Protein translocation > peroxisome > PEX19 insertion system > membrane anchor component PEX3
Species: Carpinus fangiana
Database: MapMan bin assignment (PLAZA 5.0)
Identifier: 23.4.2.2
Parent bin: Protein translocation > peroxisome > PEX19 insertion system

Genes assigned to this bin (1):
- Cfa024504
